AGORA2 Ruminococcus gnavus ATCC 29149: Valine, leucine, and isoleucine metabolism
Organism: Ruminococcus gnavus ATCC 29149
22 reactions and 19 genes.

1. dihydroxy-acid dehydratase (2,3-dihydroxy-3-methylbutanoate) (DHAD1), EC 4.2.1.9
   (R)-2,3-Dihydroxy-3-methylbutanoate → 3-methyl-2-oxobutanoate + H2O  (cytosol)
   Genes: 411470.6.1709.peg or 411470.6.1710.peg or 411470.6.497.peg

2. 3-methyl-2-oxobutanoate synthase (3MOBS), EC 2.3.3.13, 4.1.3.12
   3-Carboxy-3-hydroxy-4-methylpentanoate + CoA + H+ ⇌ 3-methyl-2-oxobutanoate + Acetyl-CoA + H2O  (cytosol)
   Genes: 411470.6.272.peg

3. Valine Transaminase (VALTA), EC 2.6.1.42, 2.6.1.6
   2-Oxoglutarate + L-valine ⇌ 3-methyl-2-oxobutanoate + L-glutamate  (cytosol)
   Genes: 411470.6.2940_18.peg

4. Isoleucine Transaminase (ILETA), EC 2.6.1.42
   2-Oxoglutarate + L-isoleucine ⇌ 3-methyl-2-oxopentanoate + L-glutamate  (cytosol)
   Genes: 411470.6.2940_18.peg

5. Leucine Transaminase (LEUTA), EC 2.6.1.42, 2.6.1.6, 2.6.1.67
   2-Oxoglutarate + L-leucine ⇌ 4-methyl-2-oxopentanoate + L-glutamate  (cytosol)
   Genes: 411470.6.2940_18.peg

6. (2R,3S)-3-methylmalate:NAD+ oxidoreductase (IPMD2)
   D-erythro-3-Methylmalate + NAD+ → 2-Oxobutanoate + CO2 + NADH  (cytosol)
   Genes: 411470.6.498.peg

7. (S)-2-Aceto-2-hydroxybutanoate pyruvate-lyase (carboxylating) (ACHBPL), EC 2.2.1.6
   2-Oxobutanoate + Hydroxy ethyl Thiamin diphosphate ⇌ (S)-2-Aceto-2-hydroxybutanoate + Thiamine diphosphate  (cytosol)
   Genes: 411470.6.1747_7.peg or 411470.6.2941_7.peg or 411470.6.2942_6.peg or 411470.6.496_6.peg

8. (S)-2-Aceto-2-hydroxybutanoate isomerase (2AHBUTI), EC 1.1.1.86, 5.4.99.3
   (S)-2-Aceto-2-hydroxybutanoate ⇌ (R)-3-Hydroxy-3-methyl-2-oxopentanoate  (cytosol)
   Genes: 411470.6.peg.1748

9. (R)-2,3-Dihydroxy-3-methylpentanoate:NADP+ oxidoreductase (23DHMPO), EC 1.1.1.86
   (R)-2,3-Dihydroxy-3-methylpentanoate + NADP+ ⇌ (R)-3-Hydroxy-3-methyl-2-oxopentanoate + H+ + NADPH  (cytosol)
   Genes: 411470.6.peg.1748

10. ketol-acid reductoisomerase (2-Acetolactate) (KARA2), EC 1.1.1.86
   (S)-2-Aceto-2-hydroxybutanoate + H+ + NADPH ⇌ (R)-2,3-Dihydroxy-3-methylpentanoate + NADP+  (cytosol)
   Genes: 411470.6.1748.peg

11. Dihydroxy-acid dehydratase (2,3-dihydroxy-3-methylpentanoate) (DHAD2), EC 4.2.1.9
   (R)-2,3-Dihydroxy-3-methylpentanoate → 3-methyl-2-oxopentanoate + H2O  (cytosol)
   Genes: 411470.6.1709.peg or 411470.6.1710.peg or 411470.6.497.peg

12. pyruvatethiamin diphosphate acetaldehydetransferase (ACLS_a), EC 2.2.1.6
   H+ + Pyruvate + Thiamine diphosphate → CO2 + Hydroxy ethyl Thiamin diphosphate  (cytosol)
   Genes: (411470.6.peg.1747 and 411470.6.peg.496) or (411470.6.peg.2941 and 411470.6.peg.2942)

13. 2-Acetolactate pyruvate-lyase (carboxylating) (ACLS_b), EC 2.2.1.6
   (S)-2-Acetolactate + Thiamine diphosphate ⇌ Hydroxy ethyl Thiamin diphosphate + Pyruvate  (cytosol)
   Genes: 411470.6.1747_7.peg or 411470.6.2941_7.peg or 411470.6.2942_6.peg or 411470.6.496_6.peg

14. 3-isopropylmalate dehydrogenase (EC 1.1.1.85) (IPMDr)
   3-Carboxy-2-hydroxy-4-methylpentanoate + NAD+ ⇌ 3-Carboxy-4-methyl-2-oxopentanoate + H+ + NADH  (cytosol)
   Genes: 411470.6.498.peg

15. 2-Oxo-4-methyl-3-carboxypentanoate decarboxylation (OMCDC), EC 1.1.1.85
   3-Carboxy-4-methyl-2-oxopentanoate + H+ → 4-methyl-2-oxopentanoate + CO2  (cytosol)

16. 3-isopropylmalate dehydratase (IPPMIa), EC 4.2.1.33
   3-Carboxy-2-hydroxy-4-methylpentanoate ⇌ 2-Isopropylmaleate + H2O  (cytosol)
   Genes: 411470.6.2913_16.peg

17. 2-isopropylmalate hydratase (IPPMIb), EC 4.2.1.33
   2-Isopropylmaleate + H2O ⇌ 3-Carboxy-3-hydroxy-4-methylpentanoate  (cytosol)
   Genes: 411470.6.2913_16.peg

18. ketol-acid reductoisomerase (2,3-dihydroxy-3-methylbutanoate) (KARA1), EC 1.1.1.86
   (R)-2,3-Dihydroxy-3-methylbutanoate + NADP+ ⇌ (S)-2-Acetolactate + H+ + NADPH  (cytosol)
   Genes: 411470.6.1748.peg

19. (S)-2-Acetolactate isomerase (ALACI), EC 5.4.99.3, 1.1.1.86
   (S)-2-Acetolactate ⇌ 2-Oxo-3-hydroxyisovalerate  (cytosol)
   Genes: 411470.6.1748.peg

20. ketol-acid reductoisomerase (2,3-dihydroxy-3-methylbutanoate) (KARA3), EC 1.1.1.86
   (R)-2,3-Dihydroxy-3-methylbutanoate + NADP+ ⇌ 2-Oxo-3-hydroxyisovalerate + H+ + NADPH  (cytosol)
   Genes: 411470.6.1748.peg

21. Methylmalonyl Coenzyme A Decarboxylase (MMCD), EC 4.1.1.9
   H+ + (S)-methylmalonyl-CoA(5-) → CO2 + Propanoyl-CoA  (cytosol)
   Genes: 411470.6.peg.276

22. methylmalonate-semialdehyde dehydrogenase (propanol) (MMSAD2), EC 1.2.1.27
   CoA + NAD+ + Propanal → H+ + NADH + Propanoyl-CoA  (cytosol)
   Genes: 411470.6.peg.884